Folate biosynthesis - Parafrankia sp. EAN1pec
KEGG pathway fre00790
Organism: Parafrankia sp. EAN1pec (Prokaryotes > Bacteria > Actinomycetota > Parafrankia)
Genes are placed on KEGG's reference pathway by orthology. The organism may not use every step.
Class: Metabolism > Metabolism of cofactors and vitamins

Tetrahydrofolate biosynthesis, GTP => THF (module M00126, partly present):
1) GTP => Formamidopyrimidine nucleoside triphosphate. GTP + H2O <=> Formamidopyrimidine nucleoside triphosphate (R00428, EC 3.5.4.16). Catalysed by GTP cyclohydrolase IA: Franean1_0297.
2) Formamidopyrimidine nucleoside triphosphate => 2,5-Diaminopyrimidine nucleoside triphosphate. Formamidopyrimidine nucleoside triphosphate + H2O <=> 2,5-Diaminopyrimidine nucleoside triphosphate + Formate (R05046, EC 3.5.4.16). Catalysed by GTP cyclohydrolase IA: Franean1_0297.
3) 2,5-Diaminopyrimidine nucleoside triphosphate <=> 2,5-Diamino-6-(5'-triphosphoryl-3',4'-trihydroxy-2'-oxopentyl)-amino-4-oxopyrimidine (R05048, EC 3.5.4.16). Catalysed by GTP cyclohydrolase IA: Franean1_0297.
4) 2,5-Diamino-6-(5'-triphosphoryl-3',4'-trihydroxy-2'-oxopentyl)-amino-4-oxopyrimidine => 7,8-Dihydroneopterin 3'-triphosphate. 7,8-Dihydroneopterin 3'-triphosphate + H2O <=> 2,5-Diamino-6-(5'-triphosphoryl-3',4'-trihydroxy-2'-oxopentyl)-amino-4-oxopyrimidine (R04639, EC 3.5.4.16). Catalysed by GTP cyclohydrolase IA: Franean1_0297.
5) 7,8-Dihydroneopterin 3'-triphosphate => Dihydroneopterin phosphate. 7,8-Dihydroneopterin 3'-triphosphate + H2O <=> Dihydroneopterin phosphate + Diphosphate (R04638, EC 3.6.1.67). Catalysed by dihydroneopterin triphosphate diphosphatase: Franean1_4065.
6) Dihydroneopterin phosphate => 7,8-Dihydroneopterin. Reaction R04621. No gene is listed for this step.
Alternative to steps 5-6: 7,8-Dihydroneopterin 3'-triphosphate => 7,8-Dihydroneopterin. 7,8-Dihydroneopterin 3'-triphosphate + 3 H2O <=> 7,8-Dihydroneopterin + 3 Orthophosphate (R04620, EC 3.1.3.1). Catalysed by alkaline phosphatase D: Franean1_0893, Franean1_1306, Franean1_4801.
7) 7,8-Dihydroneopterin => 6-(Hydroxymethyl)-7,8-dihydropterin. 7,8-Dihydroneopterin <=> Glycolaldehyde + 6-(Hydroxymethyl)-7,8-dihydropterin (R03504, EC 4.1.2.25). Catalysed by dihydroneopterin aldolase / 2-amino-4-hydroxy-6-hydroxymethyldihydropteridine diphosphokinase: Franean1_0169.
8) 6-(Hydroxymethyl)-7,8-dihydropterin => 6-Hydroxymethyl-7,8-dihydropterin diphosphate. ATP + 6-(Hydroxymethyl)-7,8-dihydropterin <=> AMP + 6-Hydroxymethyl-7,8-dihydropterin diphosphate (R03503, EC 2.7.6.3). Catalysed by dihydroneopterin aldolase / 2-amino-4-hydroxy-6-hydroxymethyldihydropteridine diphosphokinase: Franean1_0169.
9) From the product of step 7: 6-(Hydroxymethyl)-7,8-dihydropterin => Dihydropteroate. 6-(Hydroxymethyl)-7,8-dihydropterin + 4-Aminobenzoate <=> Dihydropteroate + H2O (R03066, EC 2.5.1.15). Catalysed by dihydropteroate synthase: Franean1_0168, Franean1_0877.
10) From the product of step 8: 6-Hydroxymethyl-7,8-dihydropterin diphosphate => Dihydropteroate. 6-Hydroxymethyl-7,8-dihydropterin diphosphate + 4-Aminobenzoate <=> Diphosphate + Dihydropteroate (R03067, EC 2.5.1.15). Catalysed by dihydropteroate synthase: Franean1_0168, Franean1_0877.
11) Dihydropteroate => Dihydrofolate. ATP + Dihydropteroate + L-Glutamate <=> ADP + Orthophosphate + Dihydrofolate (R02237, EC 6.3.2.12, 6.3.2.17). Catalysed by dihydrofolate synthase / folylpolyglutamate synthase: Franean1_5271.
12) Dihydrofolate <=> Tetrahydrofolate. Reaction R00936 or R00939. No gene is listed for this step.

PreQ1 biosynthesis, GTP => 7-Aminomethyl-7-deazaguanine (module M00988, partly present):
1) GTP => Formamidopyrimidine nucleoside triphosphate. Reaction R00428 (Franean1_0297), as in step 1 of module M00126.
2) Formamidopyrimidine nucleoside triphosphate => 2,5-Diaminopyrimidine nucleoside triphosphate. Reaction R05046 (Franean1_0297), as in step 2 of module M00126.
3) 2,5-Diaminopyrimidine nucleoside triphosphate => 2,5-Diamino-6-(5'-triphosphoryl-3',4'-trihydroxy-2'-oxopentyl)-amino-4-oxopyrimidine. Reaction R05048 (Franean1_0297), as in step 3 of module M00126.
4) 2,5-Diamino-6-(5'-triphosphoryl-3',4'-trihydroxy-2'-oxopentyl)-amino-4-oxopyrimidine => 7,8-Dihydroneopterin 3'-triphosphate. Reaction R04639 (Franean1_0297), as in step 4 of module M00126.
5) 7,8-Dihydroneopterin 3'-triphosphate => 6-Carboxy-5,6,7,8-tetrahydropterin. 7,8-Dihydroneopterin 3'-triphosphate + H2O <=> 6-Carboxy-5,6,7,8-tetrahydropterin + Acetaldehyde + Triphosphate (R09959, EC 4.1.2.50). Catalysed by 6-pyruvoyltetrahydropterin/6-carboxytetrahydropterin synthase: Franean1_2838.
6) 6-Carboxy-5,6,7,8-tetrahydropterin => 7-Carboxy-7-carbaguanine. 6-Carboxy-5,6,7,8-tetrahydropterin <=> 7-Carboxy-7-carbaguanine + Ammonia (R10002, EC 4.3.99.3). Catalysed by 7-carboxy-7-deazaguanine synthase: Franean1_2837.
7) 7-Carboxy-7-carbaguanine => 7-Cyano-7-carbaguanine. 2 ATP + Ammonia + 7-Carboxy-7-carbaguanine <=> 2 AMP + 2 Diphosphate + 7-Cyano-7-carbaguanine (R09978, EC 6.3.4.20). Catalysed by 7-cyano-7-deazaguanine synthase: Franean1_2836.
8) 7-Cyano-7-carbaguanine => 7-Aminomethyl-7-carbaguanine. Reaction R07605. No gene is listed for this step.

Further reactions:
GTP => 2,5-Diamino-6-(5-phospho-D-ribosylamino)pyrimidin-4(3H)-one. GTP + 4 H2O <=> Formate + 2,5-Diamino-6-(5-phospho-D-ribosylamino)pyrimidin-4(3H)-one + 2 Orthophosphate (R00425, EC 3.5.4.25). Catalysed by 3,4-dihydroxy 2-butanone 4-phosphate synthase / GTP cyclohydrolase II: Franean1_1724.
7,8-Dihydroneopterin 3'-triphosphate => 6-Pyruvoyltetrahydropterin. 7,8-Dihydroneopterin 3'-triphosphate <=> 6-Pyruvoyltetrahydropterin + Triphosphate (R04286, EC 4.2.3.12). Catalysed by 6-pyruvoyltetrahydropterin/6-carboxytetrahydropterin synthase: Franean1_2838.
GTP => (8S)-3',8-Cyclo-7,8-dihydroguanosine 5'-triphosphate. GTP + S-Adenosyl-L-methionine + Reduced acceptor <=> (8S)-3',8-Cyclo-7,8-dihydroguanosine 5'-triphosphate + 5'-Deoxyadenosine + L-Methionine + Acceptor (R09394, EC 4.1.99.22). Catalysed by GTP 3',8-cyclase: Franean1_1253, Franean1_3201.
(8S)-3',8-Cyclo-7,8-dihydroguanosine 5'-triphosphate => Precursor Z. (8S)-3',8-Cyclo-7,8-dihydroguanosine 5'-triphosphate + H2O <=> Precursor Z + Diphosphate (R11372, EC 4.6.1.17). Catalysed by cyclic pyranopterin monophosphate synthase: Franean1_0690.
Tetrahydrofolate <=> THF-L-glutamate. ATP + Tetrahydrofolate + L-Glutamate <=> ADP + Orthophosphate + THF-L-glutamate (R00942, EC 6.3.2.17). Catalysed by dihydrofolate synthase / folylpolyglutamate synthase: Franean1_5271.
Tetrahydrobiopterin => 4a-Hydroxytetrahydrobiopterin. L-Phenylalanine + Tetrahydrobiopterin + Oxygen <=> L-Tyrosine + 4a-Hydroxytetrahydrobiopterin (R07211, EC 1.14.16.1). Catalysed by phenylalanine-4-hydroxylase: Franean1_5444.
4a-Hydroxytetrahydrobiopterin => Dihydrobiopterin. 4a-Hydroxytetrahydrobiopterin <=> Dihydrobiopterin + H2O (R04734, EC 4.2.1.96). Catalysed by 4a-hydroxytetrahydrobiopterin dehydratase: Franean1_0862, Franean1_2625, Franean1_2839.
Chorismate => 4-Amino-4-deoxychorismate. Chorismate + L-Glutamine <=> 4-Amino-4-deoxychorismate + L-Glutamate (R01716, EC 2.6.1.85). Catalysed by para-aminobenzoate synthetase component II: Franean1_0133; para-aminobenzoate synthetase component I: Franean1_5159.
THF-polyglutamate <=> THF-polyglutamate. ATP + THF-polyglutamate(n) + L-Glutamate <=> ADP + Orthophosphate + THF-polyglutamate(n+1) (R04241, EC 6.3.2.17). Catalysed by dihydrofolate synthase / folylpolyglutamate synthase: Franean1_5271.

Other genes on the map:
[EC:3.1.3.1]

Compounds on the reference map, across all species:
GTP; Tetrahydrofolate; 5-Phospho-alpha-D-ribose 1-diphosphate; 4-Hydroxybenzoate; Chorismate; Glycolaldehyde; Dihydrobiopterin; Tetrahydrobiopterin; Dihydrofolate; Folate; 4-Aminobenzoate; Sepiapterin; Dihydropteroate; 5,6,7,8-Tetrahydromethanopterin; 6-(Hydroxymethyl)-7,8-dihydropterin; 2,5-Diamino-6-(5-phospho-D-ribosylamino)pyrimidin-4(3H)-one; Pyrimidodiazepine; 7,8-Dihydrobiopterin; THF-polyglutamate; 6-Pyruvoyltetrahydropterin; 6-Lactoyl-5,6,7,8-tetrahydropterin; 6-Hydroxymethyl-7,8-dihydropterin diphosphate; 7,8-Dihydroneopterin; 7,8-Dihydroneopterin 3'-triphosphate; Formamidopyrimidine nucleoside triphosphate; 2,5-Diaminopyrimidine nucleoside triphosphate; Molybdopterin; Dihydroneopterin phosphate; Neopterin; 7,8-Dihydromethanopterin; 2,5-Diamino-6-(5'-triphosphoryl-3',4'-trihydroxy-2'-oxopentyl)-amino-4-oxopyrimidine; Biopterin; THF-L-glutamate; 4-Amino-4-deoxychorismate; 4a-Hydroxytetrahydrobiopterin; 7-Cyano-7-carbaguanine; 7-Aminomethyl-7-carbaguanine; Molybdoenzyme molybdenum cofactor; Precursor Z; Tetrahydrosarcinapterin; Adenylated molybdopterin; Guanylyl molybdenum cofactor; 6-Carboxy-5,6,7,8-tetrahydropterin; 7-Carboxy-7-carbaguanine; L-threo-Tetrahydrobiopterin; 4-(beta-D-Ribofuranosyl)aniline 5'-phosphate; N-[(7,8-Dihydropterin-6-yl)methyl]-4-(beta-D-ribofuranosyl)aniline 5'-phosphate; 7,8-Dihydroneopterin 2'-phosphate; 7,8-Dihydroneopterin 2',3'-cyclic phosphate; 5,6,7,8-Tetrahydromonapterin; 7,8-Dihydromonapterin; 7,8-Dihydroxanthopterin; 7,8-Dihydromonapterin 3'-triphosphate; 4-(beta-D-Ribofuranosyl)phenol 5'-phosphate; (8S)-3',8-Cyclo-7,8-dihydroguanosine 5'-triphosphate; Cytidylyl molybdenum cofactor; Thio-molybdenum cofactor; 6-(1'-Hydroxy-2'-oxopropyl)-tetrahydropterin

Related pathways:
Purine metabolism; Benzoate degradation; Phenylalanine, tyrosine and tryptophan biosynthesis; One carbon pool by folate; Methane metabolism
